Organism: Methanothermus fervidus DSM 2088. Proteins placed by automatic annotation (unreviewed entries).

Sub-pathway: L-homoserine from L-aspartate
Step 1 of 3: aspartate kinase (EC 2.7.2.4). Genes: Mfer_0677 (E3GYU4)
  L-aspartate + ATP = 4-phospho-L-aspartate + ADP [RHEA:23776]
Step 2 of 3: aspartate-semialdehyde dehydrogenase (EC 1.2.1.11). Genes: asd (Mfer_0674, E3GYU1)
  L-aspartate 4-semialdehyde + phosphate + NADP(+) = 4-phospho-L-aspartate + NADPH + H(+) [RHEA:24284]

Not placed at a step:
Other members. Genes: Mfer_0421 (E3GY40)

Pathway: L-methionine biosynthesis via de novo pathway (amino-acid biosynthesis) in Methanothermus fervidus DSM 2088.
